Pathway: cyclooxygenase mediated pathway of arachidonic acid metabolism
Species: Chlorocebus sabaeus
Database: Rat Genome Database Pathway Ontology annotations
Description: The cyclooxygenase pathway is one of the three major routes of arachidonic acid oxygenation.
Identifier: PW:0000461
Parent terms: is a arachidonic acid metabolic pathway
Child terms with annotated genes: prostaglandin metabolic pathway (10)
Evidence codes: ISO sequence orthology

Genes annotated directly (6):
- ANXA1 (annexin A1): ISO PMID:18761105
- MKNK1 (MAPK interacting serine/threonine kinase 1): ISO PMID:18761105
- PLA2G4A (phospholipase A2 group IVA): ISO PMID:18761105
- PTGS1 (prostaglandin-endoperoxide synthase 1): ISO PMID:22679221
- PTGS2 (prostaglandin-endoperoxide synthase 2): ISO PMID:22679221
- VIM (vimentin): ISO PMID:18761105

Further genes annotated to more specific terms (10):
- AKR1C3 (aldo-keto reductase family 1 member C3)
- PTGES3 (prostaglandin E synthase 3)
- PRXL2B (peroxiredoxin like 2B)
- AKR1A1 (aldo-keto reductase family 1 member A1)
- PTGDS (prostaglandin D2 synthase)
- PTGES2 (prostaglandin E synthase 2)
- LOC103226928 (aldo-keto reductase family 1 member B1)
- LOC103218526 (carbonyl reductase [NADPH] 1)
- HPGDS (hematopoietic prostaglandin D synthase)
- PTGES (prostaglandin E synthase)
